Phospholipid biosynthesis in Ciceribacter thiooxidans F43B

Genome GCF_014126615.1 (Alphaproteobacteria); 6 of 8 orthologous groups present.

- PlsC, 1-acyl-sn-glycerol-3-phosphate acyltransferase (COG0204; EC 2.3.1.51): H4I97_RS00785 (WP_182306085.1, 268 aa), H4I97_RS15490 (WP_182305529.1, 265 aa)
  a 1-acyl-sn-glycero-3-phosphate + an acyl-CoA = a 1,2-diacyl-sn-glycero-3-phosphate + CoA
- CdsA, CDP-diglyceride synthetase (COG0575; EC 2.7.7.41): H4I97_RS08335 (WP_182307424.1, 277 aa)
  a 1,2-diacyl-sn-glycero-3-phosphate + CTP + H(+) = a CDP-1,2-diacyl-sn-glycerol + diphosphate
- Cls, Phosphatidylserine/phosphatidylglycerophosphate/cardiolipin synthase (COG1502; EC 2.7.8.8): H4I97_RS05275 (WP_182306875.1, 482 aa)
  a CDP-1,2-diacyl-sn-glycerol + L-serine = a 1,2-diacyl-sn-glycero-3-phospho-L-serine + CMP + H(+)
- Psd, Phosphatidylserine decarboxylase (COG0688; EC 4.1.1.65): H4I97_RS10800 (WP_182304627.1, 232 aa)
  a 1,2-diacyl-sn-glycero-3-phospho-L-serine + H(+) = a 1,2-diacyl-sn-glycero-3-phosphoethanolamine + CO2
- PgsA, Phosphatidylglycerophosphate synthase (COG0558; EC 2.7.8.5): H4I97_RS10495 (WP_182304574.1, 193 aa)
  a CDP-1,2-diacyl-sn-glycerol + sn-glycerol 3-phosphate = a 1,2-diacyl-sn-glycero-3-phospho-(1'-sn-glycero-3'-phosphate) + CMP + H(+)
- PgpB, Membrane-associated phospholipid phosphatase (COG0671; EC 3.1.3.27): H4I97_RS11990 (WP_182304881.1, 226 aa), H4I97_RS17790 (WP_244658677.1, 298 aa)
  a 1,2-diacyl-sn-glycero-3-phospho-(1'-sn-glycero-3'-phosphate) + H2O = a 1,2-diacyl-sn-glycero-3-phospho-(1'-sn-glycerol) + phosphate
Not found in this genome: PlsB (COG2937), PgpA (COG1267)
